Organism: Fragaria vesca
Source: MapMan bin assignment (PLAZA 5.0)

Component GatA (1):
FvH4_6g37630

Component GatB (2):
FvH4_4g04730, FvH4_4g05030

Component GatC (1):
FvH4_2g35131

MapMan bin: Protein biosynthesis > aminoacyl-tRNA synthetase activities > glutamyl-tRNA-dependent amidotransferase complex
Identifier: 17.2.8
Parent bin: Protein biosynthesis > aminoacyl-tRNA synthetase activities
Child terms with annotated genes: Protein biosynthesis > aminoacyl-tRNA synthetase activities > glutamyl-tRNA-dependent amidotransferase complex > component GatA (1); Protein biosynthesis > aminoacyl-tRNA synthetase activities > glutamyl-tRNA-dependent amidotransferase complex > component GatB (2); Protein biosynthesis > aminoacyl-tRNA synthetase activities > glutamyl-tRNA-dependent amidotransferase complex > component GatC (1)
